Organism: Actinacidiphila yanglinensis. Proteins placed by automatic annotation (unreviewed entries).

Sub-pathway: L-methionine from S-methyl-5-thio-alpha-D-ribose 1-phosphate
Step 1 of 6: S-methyl-5-thioribose-1-phosphate isomerase (EC 5.3.1.23). Genes: mtnA (SAMN05216223_1114, A0A1H6D007)
  5-(methylsulfanyl)-alpha-D-ribose 1-phosphate = 5-(methylsulfanyl)-D-ribulose 1-phosphate [RHEA:19989]

Pathway: L-methionine biosynthesis via salvage pathway (amino-acid biosynthesis) in Actinacidiphila yanglinensis.
